Organism: Pseudonocardia petroleophila. Proteins placed by automatic annotation (unreviewed entries).

Sub-pathway: 5-aminolevulinate from L-glutamyl-tRNA(Glu)
Step 1 of 2: glutamyl-tRNA reductase (EC 1.2.1.70). Genes: hemA (H6H00_11315, A0A7G7MNQ6)
  (S)-4-amino-5-oxopentanoate + tRNA(Glu) + NADP(+) = L-glutamyl-tRNA(Glu) + NADPH + H(+) [RHEA:12344]
Step 2 of 2: glutamate-1-semialdehyde 2,1-aminomutase (EC 5.4.3.8). Genes: hemL (H6H00_11345, A0A7G7MNR2)
  (S)-4-amino-5-oxopentanoate = 5-aminolevulinate [RHEA:14265]

Sub-pathway: coproporphyrinogen-III from 5-aminolevulinate
Step 1 of 4: porphobilinogen synthase (EC 4.2.1.24). Genes: hemB (H6H00_11330, A0A7G7MNQ9)
  2 5-aminolevulinate = porphobilinogen + 2 H2O + H(+) [RHEA:24064]
Step 4 of 4: uroporphyrinogen decarboxylase (EC 4.1.1.37). Genes: hemE (H6H00_27005, A0A7G7MG02)
  uroporphyrinogen III + 4 H(+) = coproporphyrinogen III + 4 CO2 [RHEA:19865]

Pathway: protoporphyrin-IX biosynthesis (porphyrin-containing compound metabolism) in Pseudonocardia petroleophila.
